One subsystem of Photobacterium_phosphoreum_S17_bc13_testmultiplegenomes (TheMEMOLab/SalmonMicrobialGenomeAtlas_SMGA), a genome-scale metabolic model of Photobacterium phosphoreum: 12 reactions and 16 genes.
The model file names no subsystems; reactions are grouped by the subsystem or pathway that their identifiers have in BiGG, VMH, KEGG or MetaCyc, so a group may be only a fragment of its pathway.

1. Acetyl phosphate phosphohydrolase, EC 3.6.1.7
   H2O + Acetyl phosphate => H+ + Phosphate + Acetate  (cytosol)
   Genes: Photobacterium_phosphoreum_S17_bc13__testmultiplegenomes.RAST.CDS.847 or Photobacterium_phosphoreum_S17_bc13__testmultiplegenomes.RAST.CDS.3499

2. phosphate oxaloacetate carboxy lyase adding phosphatephosphoenolpyruvate forming, EC 4.1.1.31
   H+ + Phosphate + Oxaloacetate <=> H2O + CO2 + Phosphoenolpyruvate  (cytosol)
   Genes: Photobacterium_phosphoreum_S17_bc13__testmultiplegenomes.RAST.CDS.1820

3. S lactaldehyde NAD plus oxidoreductase, EC 1.2.1.-, 1.2.1.21, 1.2.1.22
   H2O + NAD+ + L-Lactaldehyde <=> 2 H+ + NADH + L-Lactate  (cytosol)
   Genes: Photobacterium_phosphoreum_S17_bc13__testmultiplegenomes.RAST.CDS.3267

4. S Lactoylglutathione hydrolase, EC 3.1.2.6
   H2O + lgt_S => H+ + Reduced glutathione + D-Lactate  (cytosol)
   Genes: Photobacterium_phosphoreum_S17_bc13__testmultiplegenomes.RAST.CDS.1420

5. S Lactoylglutathione methylglyoxal lyase isomerizing, EC 4.4.1.5
   lgt_S <=> Reduced glutathione + Methylglyoxal  (cytosol)
   Genes: Photobacterium_phosphoreum_S17_bc13__testmultiplegenomes.RAST.CDS.3820 or Photobacterium_phosphoreum_S17_bc13__testmultiplegenomes.RAST.CDS.816

6. Lactaldehyde NAD plus oxidoreductase, EC 1.1.1.21, 1.1.1.78, 1.1.1.79
   NAD+ + D-Lactaldehyde <=> H+ + NADH + Methylglyoxal  (cytosol)
   Genes: Photobacterium_phosphoreum_S17_bc13__testmultiplegenomes.RAST.CDS.2367

7. Lactate NAD plus oxidoreductase, EC 1.1.1.28
   NAD+ + D-Lactate <=> H+ + Pyruvate + NADH  (cytosol)
   Genes: Photobacterium_phosphoreum_S17_bc13__testmultiplegenomes.RAST.CDS.1022

8. S Lactate ferricytochrome c 2 oxidoreductase, EC 1.1.2.3
   2 H+ + Pyruvate + 2 Ferrocytochrome c-553 => 2 Ferricytochrome c-553 + L-Lactate  (cytosol)
   Genes: Photobacterium_phosphoreum_S17_bc13__testmultiplegenomes.RAST.CDS.547

9. ATP pyruvate water phosphotransferase, EC 2.7.9.2
   ATP + H2O + Pyruvate => 3 H+ + Phosphate + AMP + Phosphoenolpyruvate  (cytosol)
   Genes: Photobacterium_phosphoreum_S17_bc13__testmultiplegenomes.RAST.CDS.269 or Photobacterium_phosphoreum_S17_bc13__testmultiplegenomes.RAST.CDS.300

10. Acetyl CoA formate C acetyltransferase, EC 2.3.1.54
   Pyruvate + CoA => Acetyl-CoA + Formate  (cytosol)
   Genes: Photobacterium_phosphoreum_S17_bc13__testmultiplegenomes.RAST.CDS.1318

11. acetyl CoA glyoxylate C acetyltransferase thioester hydrolysing carboxymethyl forming, EC 2.3.3.9, 4.1.3.2
   H2O + Acetyl-CoA + Glyoxylate => H+ + CoA + L-Malate  (cytosol)
   Genes: Photobacterium_phosphoreum_S17_bc13__testmultiplegenomes.RAST.CDS.2643

12. S malate NAD plus oxidoreductase decarboxylating, EC 1.1.1.38, 1.1.1.39
   NAD+ + L-Malate => CO2 + Pyruvate + NADH  (cytosol)
   Genes: Photobacterium_phosphoreum_S17_bc13__testmultiplegenomes.RAST.CDS.3139 or Photobacterium_phosphoreum_S17_bc13__testmultiplegenomes.RAST.CDS.395

Genes: Photobacterium_phosphoreum_S17_bc13__testmultiplegenomes.RAST.CDS.547, Photobacterium_phosphoreum_S17_bc13__testmultiplegenomes.RAST.CDS.269, Photobacterium_phosphoreum_S17_bc13__testmultiplegenomes.RAST.CDS.300, Photobacterium_phosphoreum_S17_bc13__testmultiplegenomes.RAST.CDS.1318, Photobacterium_phosphoreum_S17_bc13__testmultiplegenomes.RAST.CDS.3139, Photobacterium_phosphoreum_S17_bc13__testmultiplegenomes.RAST.CDS.395, Photobacterium_phosphoreum_S17_bc13__testmultiplegenomes.RAST.CDS.847, Photobacterium_phosphoreum_S17_bc13__testmultiplegenomes.RAST.CDS.3499, Photobacterium_phosphoreum_S17_bc13__testmultiplegenomes.RAST.CDS.1820, Photobacterium_phosphoreum_S17_bc13__testmultiplegenomes.RAST.CDS.2643, Photobacterium_phosphoreum_S17_bc13__testmultiplegenomes.RAST.CDS.1022, Photobacterium_phosphoreum_S17_bc13__testmultiplegenomes.RAST.CDS.3267, Photobacterium_phosphoreum_S17_bc13__testmultiplegenomes.RAST.CDS.1420, Photobacterium_phosphoreum_S17_bc13__testmultiplegenomes.RAST.CDS.2367, Photobacterium_phosphoreum_S17_bc13__testmultiplegenomes.RAST.CDS.3820, Photobacterium_phosphoreum_S17_bc13__testmultiplegenomes.RAST.CDS.816

Subsystem: Pyruvate metabolism